Vesicle trafficking > endocytic trafficking > ubiquitylated cargo adaptation > cargo deubiquitination
Digitaria exilis, MapMan bin assignment (PLAZA 5.0)

Identifier: 22.4.3.2
Parent bin: Vesicle trafficking > endocytic trafficking > ubiquitylated cargo adaptation
Child terms with annotated genes: Vesicle trafficking > endocytic trafficking > ubiquitylated cargo adaptation > cargo deubiquitination > deubiquitinase (AMSH) (7); Vesicle trafficking > endocytic trafficking > ubiquitylated cargo adaptation > cargo deubiquitination > deubiquitinase recruiting protein (BRO1) (2)

Vesicle trafficking > endocytic trafficking > ubiquitylated cargo adaptation > cargo deubiquitination > deubiquitinase (AMSH) (7):
Dexi5A01G0022340, Dexi5B01G0015390, Dexi6B01G0012900, Dexi6A01G0014630, Dexi5A01G0015260, Dexi5B01G0022600, Dexi5B01G0006420

Vesicle trafficking > endocytic trafficking > ubiquitylated cargo adaptation > cargo deubiquitination > deubiquitinase recruiting protein (BRO1) (2):
Dexi9B01G0019070, Dexi9A01G0019480
